# Lysine biosynthesis - Propionibacterium freudenreichii subsp. shermanii CIRM-BIA1
KEGG pathway pfr00300
Organism: Propionibacterium freudenreichii subsp. shermanii CIRM-BIA1 (Prokaryotes > Bacteria > Actinomycetota > Propionibacterium)
Derived from the reference map by orthology, which does not show that the pathway is active here.
Class: Metabolism > Amino acid metabolism

Lysine biosynthesis, succinyl-DAP pathway, aspartate => lysine (module M00016, complete in this genome)
1. L-Aspartate => 4-Phospho-L-aspartate. ATP + L-Aspartate <=> ADP + 4-Phospho-L-aspartate (R00480, EC 2.7.2.4). Catalysed by aspartate kinase: ask (PFREUD_03880).
2. 4-Phospho-L-aspartate => L-Aspartate 4-semialdehyde. L-Aspartate 4-semialdehyde + Orthophosphate + NADP+ <=> 4-Phospho-L-aspartate + NADPH + H+ (R02291, EC 1.2.1.11). Catalysed by aspartate-semialdehyde dehydrogenase: asd (PFREUD_20100).
3. L-Aspartate 4-semialdehyde => (2S,4S)-4-Hydroxy-2,3,4,5-tetrahydrodipicolinate. L-Aspartate 4-semialdehyde + Pyruvate <=> (2S,4S)-4-Hydroxy-2,3,4,5-tetrahydrodipicolinate + H2O (R10147, EC 4.3.3.7). Catalysed by 4-hydroxy-tetrahydrodipicolinate synthase: dapA (PFREUD_16160).
4. (2S,4S)-4-Hydroxy-2,3,4,5-tetrahydrodipicolinate => 2,3,4,5-Tetrahydrodipicolinate. 2,3,4,5-Tetrahydrodipicolinate + NAD+ + H2O <=> (2S,4S)-4-Hydroxy-2,3,4,5-tetrahydrodipicolinate + NADH + H+ (R04198, EC 1.17.1.8). Catalysed by 4-hydroxy-tetrahydrodipicolinate reductase: dapB (PFREUD_14560). Alternatively: 2,3,4,5-Tetrahydrodipicolinate + NADP+ + H2O <=> (2S,4S)-4-Hydroxy-2,3,4,5-tetrahydrodipicolinate + NADPH + H+ (R04199, EC 1.17.1.8). Catalysed by 4-hydroxy-tetrahydrodipicolinate reductase: dapB.
5. 2,3,4,5-Tetrahydrodipicolinate => N-Succinyl-2-L-amino-6-oxoheptanedioate. Succinyl-CoA + 2,3,4,5-Tetrahydrodipicolinate + H2O <=> CoA + N-Succinyl-2-L-amino-6-oxoheptanedioate (R04365, EC 2.3.1.117). Catalysed by 2,3,4,5-tetrahydropyridine-2,6-dicarboxylate N-succinyltransferase: dapD (PFREUD_16250).
6. N-Succinyl-2-L-amino-6-oxoheptanedioate <=> N-Succinyl-LL-2,6-diaminoheptanedioate. N-Succinyl-LL-2,6-diaminoheptanedioate + 2-Oxoglutarate <=> N-Succinyl-2-L-amino-6-oxoheptanedioate + L-Glutamate (R04475, EC 2.6.1.17). Catalysed by acetylornithine/N-succinyldiaminopimelate aminotransferase: argD (PFREUD_13960).
7. N-Succinyl-LL-2,6-diaminoheptanedioate => LL-2,6-Diaminoheptanedioate. N-Succinyl-LL-2,6-diaminoheptanedioate + H2O <=> Succinate + LL-2,6-Diaminoheptanedioate (R02734, EC 3.5.1.18). Catalysed by succinyl-diaminopimelate desuccinylase: dapE1 (PFREUD_01750), dapE2 (PFREUD_16240).
8. LL-2,6-Diaminoheptanedioate <=> meso-2,6-Diaminoheptanedioate (R02735, EC 5.1.1.7). Catalysed by diaminopimelate epimerase: dapF (PFREUD_13070).
9. meso-2,6-Diaminoheptanedioate => L-Lysine. meso-2,6-Diaminoheptanedioate <=> L-Lysine + CO2 (R00451, EC 4.1.1.20). Catalysed by diaminopimelate decarboxylase: lysA (PFREUD_10300).

Further reactions
* meso-2,6-Diaminoheptanedioate => UDP-N-acetylmuramoyl-L-alanyl-gamma-D-glutamyl-meso-2,6-diaminopimelate. ATP + UDP-N-acetylmuramoyl-L-alanyl-D-glutamate + meso-2,6-Diaminoheptanedioate <=> ADP + Orthophosphate + UDP-N-acetylmuramoyl-L-alanyl-gamma-D-glutamyl-meso-2,6-diaminopimelate (R02788, EC 6.3.2.13). Catalysed by UDP-N-acetylmuramoyl-L-alanyl-D-glutamate--2,6-diaminopimelate ligase: murE (PFREUD_15550).
* UDP-N-acetylmuramoyl-L-alanyl-gamma-D-glutamyl-meso-2,6-diaminopimelate => UDP-N-acetylmuramoyl-L-alanyl-D-glutamyl-6-carboxy-L-lysyl-D-alanyl-D-alanine. ATP + UDP-N-acetylmuramoyl-L-alanyl-gamma-D-glutamyl-meso-2,6-diaminopimelate + D-Alanyl-D-alanine <=> ADP + Orthophosphate + UDP-N-acetylmuramoyl-L-alanyl-D-glutamyl-6-carboxy-L-lysyl-D-alanyl-D-alanine (R04617, EC 6.3.2.10). Catalysed by UDP-N-acetylmuramoyl-tripeptide--D-alanyl-D-alanine ligase: murF (PFREUD_15540).
* L-Homoserine <=> L-Aspartate 4-semialdehyde. L-Homoserine + NAD+ <=> L-Aspartate 4-semialdehyde + NADH + H+ (R01773, EC 1.1.1.3). Catalysed by homoserine dehydrogenase: thrA_hom (PFREUD_10320).
* L-Homoserine <=> L-Aspartate 4-semialdehyde. L-Homoserine + NADP+ <=> L-Aspartate 4-semialdehyde + NADPH + H+ (R01775, EC 1.1.1.3). Catalysed by homoserine dehydrogenase: thrA_hom.

Modules complete in this genome
* Lysine biosynthesis, succinyl-DAP pathway, aspartate => lysine (M00016)
